Clusters of the STRING functional association network
Organism: Vibrio natriegens

D-Alanine metabolism, and Serine-pyruvate transaminase activity: ANQ21007.1, ANQ21238.1, ANQ22738.1, Alr, ddl, Alr-2, ANQ24589.1
Mixed, incl. Histone-like DNA-binding protein, and Cold shock, CspA: ANQ21001.1, ANQ21002.1, ihfA, ihfB, dksA, csrA, ANQ22618.1, ANQ22895.1, ANQ22896.1, ANQ22897.1, ANQ23609.1, ANQ24485.1, ANQ24939.1
Translation regulation, and Cell septum: ihfA, ihfB, dksA, csrA, ANQ22618.1, ANQ24485.1
Mixed, incl. tRNA methylation, and tRNA-dihydrouridine synthase: trmJ, rlmN, miaB, ANQ22084.1, ANQ22090.1, dusC, mnmC, rnhB, ANQ22539.1, ANQ22635.1, ANQ22640.1, proC, ANQ22642.1, ANQ22643.1, ANQ23177.1, ANQ22647.1, trmB, ANQ22649.1, ANQ22650.1, ANQ22651.1, trmL, prmA, dusB, fis
Mixed, incl. tRNA methylation, and tRNA-dihydrouridine synthase: trmJ, rlmN, miaB, ANQ22084.1, ANQ22090.1, dusC, mnmC, rnhB, ANQ22635.1, ANQ22640.1, proC, ANQ22642.1, ANQ22643.1, ANQ23177.1, trmL, prmA, dusB, fis
Mixed, incl. tRNA nucleoside ribose methylation, and Methyltransferase small domain: trmJ, mnmC, rnhB, ANQ22635.1, trmL, prmA, dusB, fis
Mixed, incl. Elongator protein 3, MiaB family, Radical SAM, and Flagellum site-determining protein YlxH/ Fe-S cluster assembling factor NBP35: rlmN, miaB, ANQ22084.1, ANQ22640.1, proC, ANQ22642.1, ANQ22643.1, ANQ23177.1
Mixed, incl. NUDIX domain, and Putative methyltransferase: ANQ22539.1, ANQ22647.1, trmB, ANQ22649.1, ANQ22650.1, ANQ22651.1
Mixed, incl. Membrane organization, and Disulfide bond: ANQ20170.1, apaH, apaG, rsmA, pdxA, surA, lptD, sspA, ANQ20566.1, ANQ20567.1, gmhA, ANQ20569.1, lpoA, rsmI, ANQ20623.1, bamD, ANQ20714.1, ANQ20717.1, bamB, ANQ20769.1, ANQ20770.1, bamE, lptE, ANQ21682.1, dsbB, prmB, ANQ22233.1, bamC, ANQ22321.1, ANQ23161.1, bamA, ANQ22536.1, ANQ22568.1, ANQ22569.1, ANQ22659.1, ANQ22660.1, murA, ANQ22685.1, ANQ22686.1, ANQ22687.1, ANQ22688.1, ANQ22689.1, ANQ22690.1, lptC, lptA, ANQ22694.1, orn, dsbD, ANQ23020.1, ANQ23671.1
Mixed, incl. Membrane organization, and Disulfide bond: ANQ20170.1, apaH, apaG, rsmA, pdxA, surA, lptD, sspA, ANQ20566.1, ANQ20623.1, bamD, ANQ20714.1, ANQ20717.1, bamB, ANQ20769.1, ANQ20770.1, bamE, lptE, ANQ21682.1, dsbB, prmB, ANQ22233.1, bamC, ANQ22321.1, ANQ23161.1, bamA, ANQ22536.1, ANQ22568.1, ANQ22569.1, ANQ22659.1, ANQ22660.1, murA, ANQ22685.1, ANQ22686.1, ANQ22687.1, ANQ22688.1, ANQ22689.1, ANQ22690.1, lptC, lptA, ANQ22694.1, orn, dsbD, ANQ23020.1, ANQ23671.1
Mixed, incl. Membrane assembly, and Disulfide bond: ANQ20170.1, apaH, apaG, rsmA, pdxA, surA, lptD, sspA, ANQ20566.1, ANQ20623.1, bamD, ANQ20714.1, ANQ20717.1, bamB, ANQ20769.1, ANQ20770.1, bamE, lptE, ANQ21682.1, dsbB, prmB, ANQ22233.1, bamC, ANQ22321.1, ANQ23161.1, bamA, ANQ22536.1, ANQ22568.1, ANQ22569.1, ANQ22659.1, ANQ22660.1, lptC, lptA, ANQ22694.1, orn, dsbD, ANQ23020.1, ANQ23671.1
Mixed, incl. Membrane assembly, and Thioredoxin, conserved site: apaH, apaG, rsmA, pdxA, surA, lptD, ANQ20623.1, bamD, ANQ20714.1, ANQ20717.1, bamB, bamE, lptE, dsbB, bamC, ANQ23161.1, bamA, ANQ22536.1, ANQ22659.1, ANQ22660.1, lptC, lptA, ANQ22694.1, dsbD, ANQ23020.1, ANQ23671.1
Mixed, incl. Membrane assembly, and Thioredoxin, conserved site: lptD, ANQ20623.1, bamD, ANQ20714.1, ANQ20717.1, bamB, bamE, lptE, dsbB, bamC, ANQ23161.1, bamA, ANQ22536.1, ANQ22659.1, ANQ22660.1, lptC, lptA, ANQ22694.1, dsbD, ANQ23020.1, ANQ23671.1
Membrane assembly, and Permease LptG/LptF-related: lptD, bamD, ANQ20714.1, ANQ20717.1, bamB, bamE, lptE, bamC, ANQ23161.1, bamA, ANQ22536.1, ANQ22659.1, ANQ22660.1, lptC, lptA, ANQ22694.1
Protein insertion into membrane: bamD, bamE, bamC, ANQ23161.1, bamA, ANQ22536.1
Lipopolysaccharide transport: ANQ22659.1, ANQ22660.1, lptC, lptA, ANQ22694.1
DSBA-like thioredoxin domain, and DsbD gamma: ANQ20623.1, dsbB, dsbD, ANQ23020.1, ANQ23671.1
Mixed, incl. SurA N-terminal domain, and DNA synthesis involved in DNA repair: apaH, apaG, rsmA, pdxA, surA
Mixed, incl. Smr domain, and RnfH protein: ANQ20170.1, sspA, ANQ20566.1, ANQ20769.1, ANQ20770.1, ANQ21682.1, prmB, ANQ22233.1, ANQ22321.1, orn
Mixed, incl. Smr domain, and Oligoribonuclease: sspA, ANQ20566.1, prmB, ANQ22233.1, orn
Mixed, incl. RnfH protein, and Quinone binding: ANQ20170.1, ANQ20769.1, ANQ20770.1, ANQ21682.1, ANQ22321.1
Phospholipid transport: ANQ22686.1, ANQ22687.1, ANQ22688.1, ANQ22689.1, ANQ22690.1
Mixed, incl. GmhA/DiaA, and BON domain: ANQ20567.1, gmhA, ANQ20569.1, lpoA, rsmI
Lipopolysaccharide biosynthesis, and Glycolipid metabolic process: lpxL, ANQ20369.1, ANQ20370.1, ANQ20371.1, lpxM, hldD, hldE, lpxC, ANQ20826.1, kdsA, ANQ21111.1, msbA, lpxK, ANQ21115.1, kdsB, lpxH, lpxL-2, ANQ22038.1, ANQ22039.1, ANQ22040.1, ANQ22041.1, gmhA-2, lpxB, lpxA, fabZ, lpxD, BA893_13910, ANQ24597.1
Lipopolysaccharide biosynthesis: lpxL, ANQ20369.1, ANQ20370.1, ANQ20371.1, lpxM, hldD, hldE, lpxC, ANQ20826.1, kdsA, lpxK, kdsB, lpxH, lpxL-2, gmhA-2, lpxB, lpxA, fabZ, lpxD, BA893_13910
Lipid A biosynthesis, and Lipopolysaccharide biosynthesis: ANQ20370.1, lpxC, kdsA, lpxK, kdsB, lpxH, lpxB, lpxA, fabZ, lpxD, BA893_13910
Lipid A biosynthesis: lpxC, lpxH, lpxB, lpxA, fabZ, lpxD
Lipopolysaccharide biosynthesis, and Lipid A biosynthesis: ANQ20370.1, kdsA, lpxK, kdsB, BA893_13910
ADP-L-glycero-beta-D-manno-heptose metabolic process, and GmhA/DiaA: ANQ20371.1, hldD, hldE, ANQ20826.1, gmhA-2
Mannosylation, and Glycosyltransferase 2-like: ANQ22038.1, ANQ22039.1, ANQ22040.1, ANQ22041.1, ANQ24597.1
SecD/SecF GG Motif, and Bacterial SH3 domain homologues: ANQ23700.1, ANQ23701.1, ANQ23702.1, secD-2, secF-2
Pyrimidine metabolism, and Purine nucleoside monophosphate metabolic process: add, gmk, CpdB, ANQ20491.1, cpdA, thyA, guaB, guaA, gpt, ANQ20817.1, ushA, adk, ANQ21006.1, ANQ21094.1, ANQ21260.1, tdk, ushA-2, cdd, tmk, udk, apt, ANQ22216.1, upp, deoD, ANQ22548.1, ANQ22645.1, purA, ppnP, ANQ23507.1, purA-2, ANQ23659.1, ANQ24882.1, guaC, ANQ24250.1, ANQ24266.1, ANQ24912.1, deoD-2
Pyrimidine metabolism, and GMP metabolic process: add, gmk, CpdB, guaB, guaA, gpt, ushA, ANQ21006.1, ANQ21094.1, ANQ21260.1, ushA-2, cdd, udk, apt, upp, deoD, ANQ22548.1, ANQ22645.1, purA, ppnP, ANQ23507.1, purA-2, guaC, ANQ24250.1, ANQ24266.1, ANQ24912.1, deoD-2
Pyrimidine metabolism, and Inosine kinase activity: add, CpdB, ANQ21006.1, ANQ21094.1, ANQ21260.1, ushA-2, cdd, deoD, ppnP, ANQ23507.1, ANQ24250.1, ANQ24266.1, deoD-2
5-Nucleotidase/apyrase, and Inosine kinase activity: add, CpdB, ANQ21260.1, ushA-2, ANQ23507.1, ANQ24250.1, ANQ24266.1
Nucleoside catabolic process: ANQ21006.1, ANQ21094.1, cdd, deoD, deoD-2
Mixed, incl. GMP metabolic process, and Adenylosuccinate synthetase: gmk, guaB, guaA, gpt, apt, ANQ22548.1, ANQ22645.1, purA, purA-2, guaC, ANQ24912.1
GMP biosynthetic process, and IMP salvage: guaB, guaA, gpt, ANQ22548.1, ANQ22645.1
dTTP biosynthetic process, and Dihydrofolate metabolic process: ANQ20491.1, thyA, tdk, tmk, ANQ22216.1, ANQ24882.1
De novo IMP biosynthetic process, and Pyrimidine biosynthesis: ANQ20323.1, pyrE, carA, carB, purL, ANQ20792.1, glyA, purU, folD, ANQ21256.1, purC, purT, pyrD, pyrF, purF, ANQ22310.1, purM, purN, pyrB, pyrI, purH, purD, purE, purK, ANQ23614.1, fhs, gcvT, glyA-2, gcvH, gcvP, purU-2, pyrC
